Pyridoxal 5'-phosphate salvage in Paracoccus solventivorans

Class: Cofactor metabolism. Proteins placed by automatic annotation (unreviewed entries).

Sub-pathway: pyridoxal 5'-phosphate from pyridoxine 5'-phosphate
Step 1 of 1: pyridoxal 5'-phosphate synthase (EC 1.4.3.5). Genes: pdxH (SAMN05444389_102165, A0A1M7EKR1)
  pyridoxine 5'-phosphate + O2 = pyridoxal 5'-phosphate + H2O2 [RHEA:15149]
  pyridoxamine 5'-phosphate + O2 + H2O = pyridoxal 5'-phosphate + H2O2 + NH4(+) [RHEA:15817]
